1,6-anhydro-N-acetylmuramate degradation in Rhizobacter koreensis

Class: Amino-sugar metabolism. Proteins placed by automatic annotation (unreviewed entries).

Member: anhydro-N-acetylmuramic acid kinase (EC 2.7.1.170). Genes: anmK (HQN59_07415, A0A7Y6NLX8)
  1,6-anhydro-N-acetyl-beta-muramate + ATP + H2O = N-acetyl-D-muramate 6-phosphate + ADP + H(+) [RHEA:24952]
